L-threonine biosynthesis in Alkalicaulis satelles

Class: Amino-acid biosynthesis. Proteins placed by automatic annotation (unreviewed entries).

Sub-pathway: L-threonine from L-aspartate
Step 1 of 5: aspartate kinase (EC 2.7.2.4). Genes: F1654_07755 (A0A5M6ZJ20)
  L-aspartate + ATP = 4-phospho-L-aspartate + ADP [RHEA:23776]
Step 2 of 5: aspartate-semialdehyde dehydrogenase (EC 1.2.1.11). Genes: asd (F1654_09230, A0A5M6ZGS1)
  L-aspartate 4-semialdehyde + phosphate + NADP(+) = 4-phospho-L-aspartate + NADPH + H(+) [RHEA:24284]
Step 4 of 5: homoserine kinase (EC 2.7.1.39). Genes: thrB (F1654_13175, A0A5M6Z9J3)
  L-homoserine + ATP = O-phospho-L-homoserine + ADP + H(+) [RHEA:13985]
Step 5 of 5: threonine synthase (EC 4.2.3.1). Genes: thrC (F1654_13170, A0A5M6ZAR9)
  O-phospho-L-homoserine + H2O = L-threonine + phosphate [RHEA:10840]

Not placed at a step:
Other members. Genes: F1654_13180 (A0A5M6Z8N7), F1654_06350 (A0A5M6ZGT8), F1654_09340 (A0A5M6ZP40)
